# Xylene degradation - Bradyrhizobium commune
KEGG pathway bcou00622
Organism: Bradyrhizobium commune (Prokaryotes > Bacteria > Alphaproteobacteria > Bradyrhizobium)
Derived from the reference map by orthology, which does not show that the pathway is active here.
Class: Metabolism > Xenobiotics biodegradation and metabolism

## Reactions
2,3-Dihydroxy-p-cumate => 2-Hydroxy-3-carboxy-6-oxo-7-methylocta-2,4-dienoate. 2,3-Dihydroxy-p-cumate + Oxygen <=> 2-Hydroxy-3-carboxy-6-oxo-7-methylocta-2,4-dienoate (R05248, EC 1.13.11.-). Catalysed by 2,3-dihydroxy-p-cumate/2,3-dihydroxybenzoate 3,4-dioxygenase: IC761_06720.
4-Methylcatechol => 2-Hydroxy-5-methyl-cis,cis-muconic semialdehyde. 4-Methylcatechol + Oxygen <=> 2-Hydroxy-5-methyl-cis,cis-muconic semialdehyde (R05295, EC 1.13.11.2). Catalysed by catechol 2,3-dioxygenase: IC761_29195, IC761_34915.
2-Hydroxy-5-methyl-cis,cis-muconate <=> 2-Oxo-5-methyl-cis-muconate (R05389, EC 5.3.2.6). Catalysed by 4-oxalocrotonate tautomerase: IC761_31465, IC761_15090, IC761_21115.
2,3-Dihydroxytoluene => 2-Hydroxy-6-keto-2,4-heptadienoate. 2,3-Dihydroxytoluene + Oxygen <=> 2-Hydroxy-6-keto-2,4-heptadienoate (R04089, EC 1.13.11.2). Catalysed by catechol 2,3-dioxygenase: IC761_29195, IC761_34915.
